One subsystem of Pfuscoglaucum (Penicillium-GEMs), a genome-scale metabolic model of Penicillium fuscoglaucum: 8 reactions and 7 genes.
The model file names no subsystems; reactions are grouped by the subsystem or pathway that their identifiers have in BiGG, VMH, KEGG or MetaCyc, so a group may be only a fragment of its pathway.

1. no name ENZRXN-23993
   S-adenosyl-L-methionine + NADPH + 3 malonyl-CoA + 3 H+ + acetyl-CoA -> 3-methylorcinaldehyde + H2O + S-adenosyl-L-homocysteine + NADP+ + 3 CO2 + 4 CoA  (CCO-CYTOSOL)
   Genes: PfusFM041S019-1g04124

2. no name ENZRXN-23994
   oxygen + NAD(P)H + 3-methylorcinaldehyde + H+ -> H2O + NAD(P)+ + (2R,6Z)-2-hydroxy-6-(hydroxymethylidene)-2,5-dimethylcyclohex-4-ene-1,3-dione  (CCO-CYTOSOL)
   Genes: PfusFM041S016-1g03615

3. no name ENZRXN-23995
   oxygen + (2R,6Z)-2-hydroxy-6-(hydroxymethylidene)-2,5-dimethylcyclohex-4-ene-1,3-dione + 2-oxoglutarate -> CO2 + succinate + H2O + stipitaldehyde  (CCO-CYTOSOL)
   Genes: PfusFM041S016-1g03556 or PfusFM041S017-2g03872 or PfusFM041S091-1g10854 or PfusFM041S111-1g11765

4. no name ENZRXN-23996
   oxygen + stipitaldehyde + NADPH + H+ -> NADP+ + 1,6,8-trihydroxy-1H,3H-cyclohepta[c]furan-5-one + H2O  (CCO-CYTOSOL)
   Genes: PfusFM041S019-1g04125

5. no name RXN-16829
   NADPH + oxygen + 1,6,8-trihydroxy-1H,3H-cyclohepta[c]furan-5-one -> stipitalide + 2 H2O + NADP+  (CCO-CYTOSOL)
   Genes: unknown gene

6. no name RXN-16830
   NADPH + H+ + stipitalide + oxygen -> stipitaldehydate + NADP+ + H2O  (CCO-CYTOSOL)
   Genes: unknown gene

7. no name RXN-16831
   NADPH + stipitaldehydate + H+ + oxygen -> NADP+ + 2 H2O + stipitatonate  (CCO-CYTOSOL)
   Genes: unknown gene

8. no name ENZRXN-23997
   H2O + stipitatonate -> H+ + stipitatate + CO2  (CCO-CYTOSOL)
   Genes: unknown gene

Genes: PfusFM041S019-1g04125, PfusFM041S016-1g03556, PfusFM041S017-2g03872, PfusFM041S091-1g10854, PfusFM041S111-1g11765, PfusFM041S019-1g04124, PfusFM041S016-1g03615

Subsystem: stipitatate biosynthesis